# Carbon fixation pathways in prokaryotes - Microbacterium galbinum
KEGG pathway mgab00720
Organism: Microbacterium galbinum (Prokaryotes > Bacteria > Actinomycetota > Microbacterium)
Projected from a reference pathway through KEGG orthologs, so not all of it need apply to this organism.
Only part of this genome's gene assignments is listed here.
Class: Metabolism > Energy metabolism

Phosphate acetyltransferase-acetate kinase pathway, acetyl-CoA => acetate (module M00579, complete in this genome):
1. Acetyl-CoA <=> Acetyl phosphate. Acetyl-CoA + Orthophosphate <=> CoA + Acetyl phosphate (R00230, EC 2.3.1.8). Catalysed by phosphate acetyltransferase: pta (KV396_02350).
2. Acetyl phosphate <=> Acetate. ATP + Acetate <=> ADP + Acetyl phosphate (R00315, EC 2.7.2.1). Catalysed by acetate kinase: KV396_02345.

Reductive citrate cycle (Arnon-Buchanan cycle) (module M00173, partly present):
1. Acetyl-CoA => Pyruvate. Reaction R01196 or R10866.
2. Pyruvate => Phosphoenolpyruvate. Reaction R00199 or R00206.
3. Phosphoenolpyruvate => Oxaloacetate. Orthophosphate + Oxaloacetate <=> H2O + Phosphoenolpyruvate + CO2 (R00345, EC 4.1.1.31). Catalysed by phosphoenolpyruvate carboxylase: KV396_11520.
- Alternative to steps 2-3: Pyruvate => Oxaloacetate. ATP + Pyruvate + HCO3- <=> ADP + Orthophosphate + Oxaloacetate (R00344, EC 6.4.1.1). Catalysed by pyruvate carboxylase: KV396_00040.
4. Oxaloacetate => (S)-Malate. (S)-Malate + NAD+ <=> Oxaloacetate + NADH + H+ (R00342, EC 1.1.1.37). Catalysed by malate dehydrogenase: KV396_09210.
5. (S)-Malate <=> Fumarate. (S)-Malate <=> Fumarate + H2O (R01082, EC 4.2.1.2). Catalysed by fumarate hydratase, class II: KV396_11690.
6. Fumarate <=> Succinate. Quinone + Succinate <=> Hydroquinone + Fumarate (R02164, EC 1.3.5.1). Catalysed by succinate dehydrogenase flavoprotein subunit: sdhA (KV396_01135), KV396_09885; succinate dehydrogenase iron-sulfur subunit: KV396_01140; succinate dehydrogenase cytochrome b subunit: sdhC (KV396_01125).
7. Succinate => Succinyl-CoA. ATP + Succinate + CoA <=> ADP + Orthophosphate + Succinyl-CoA (R00405, EC 6.2.1.5). Catalysed by succinyl-CoA synthetase alpha subunit: sucD (KV396_10990); succinyl-CoA synthetase beta subunit: sucC (KV396_10985).
8. Succinyl-CoA => 2-Oxoglutarate. Reaction R01197.
9. 2-Oxoglutarate => Isocitrate. Isocitrate + NADP+ <=> 2-Oxoglutarate + CO2 + NADPH + H+ (R00267, EC 1.1.1.42). Catalysed by isocitrate dehydrogenase: KV396_11085.
10. Isocitrate => cis-Aconitate. Isocitrate <=> cis-Aconitate + H2O (R01900, EC 4.2.1.3). Catalysed by aconitate hydratase A / 2-methylisocitrate dehydratase: KV396_15160.
11. cis-Aconitate => Citrate. Citrate <=> cis-Aconitate + H2O (R01325, EC 4.2.1.3). Catalysed by aconitate hydratase A / 2-methylisocitrate dehydratase: KV396_15160.
12. Citrate => (3S)-Citryl-CoA. Reaction R01322.
13. (3S)-Citryl-CoA => Oxaloacetate + Acetyl-CoA. Reaction R00354.

Further reactions:
- Acetoacetyl-CoA => Acetyl-CoA. 2 Acetyl-CoA <=> CoA + Acetoacetyl-CoA (R00238, EC 2.3.1.9). Catalysed by acetyl-CoA C-acetyltransferase: KV396_13460.
- 10-Formyltetrahydrofolate => 5,10-Methenyltetrahydrofolate. 5,10-Methenyltetrahydrofolate + H2O <=> 10-Formyltetrahydrofolate + H+ (R01655, EC 3.5.4.9). Catalysed by methylenetetrahydrofolate dehydrogenase (NADP+) / methenyltetrahydrofolate cyclohydrolase: KV396_11155.
- 5,10-Methenyltetrahydrofolate => 5,10-Methylenetetrahydrofolate. 5,10-Methylenetetrahydrofolate + NADP+ <=> 5,10-Methenyltetrahydrofolate + NADPH (R01220, EC 1.5.1.5). Catalysed by methylenetetrahydrofolate dehydrogenase (NADP+) / methenyltetrahydrofolate cyclohydrolase: KV396_11155.
- Acetate => Acetyl-CoA. ATP + Acetate + CoA <=> AMP + Diphosphate + Acetyl-CoA (R00235, EC 6.2.1.1). Catalysed by acetyl-CoA synthetase: acs (KV396_02245), KV396_05885.

Modules complete in this genome:
- Phosphate acetyltransferase-acetate kinase pathway, acetyl-CoA => acetate (M00579)
